Tricarboxylic acid cycle in Steatornis caripensis

Class: Carbohydrate metabolism. Proteins placed by automatic annotation (unreviewed entries).

Sub-pathway: isocitrate from oxaloacetate
Step 2 of 2: aconitate hydratase (EC 4.2.1.3). Genes: Aco2 (STECAR_R00959, A0A7K6VVH7)
  citrate = D-threo-isocitrate [RHEA:10336]

Sub-pathway: succinate from succinyl-CoA (ligase route)
Step 1 of 1: succinate--CoA ligase (ADP-forming) (EC 6.2.1.5). Genes: Sucla2 (STECAR_R09573, A0A7K6VYM6)
  succinate + ATP + CoA = succinyl-CoA + ADP + phosphate [RHEA:17661]
Step 1 of 1: succinate--CoA ligase (GDP-forming) (EC 6.2.1.4). Genes: Suclg2 (STECAR_R02827, A0A7K6W3U0)
  GTP + succinate + CoA = succinyl-CoA + GDP + phosphate [RHEA:22120]

Sub-pathway: fumarate from succinate (eukaryal route)
Step 1 of 1: succinate dehydrogenase (EC 1.3.5.1). Genes: Sdhb (STECAR_R08423, A0A7K6W0P4)
  a quinone + succinate = fumarate + a quinol [RHEA:40523]

Sub-pathway: (S)-malate from fumarate
Step 1 of 1: fumarate hydratase (EC 4.2.1.2). Genes: Fh (STECAR_R08221, A0A7K6WW76)
  (S)-malate = fumarate + H2O [RHEA:12460]
